Pathway: D-Amino acid metabolism - Rhizobium grahamii
KEGG pathway rgr00470
Organism: Rhizobium grahamii (Prokaryotes > Bacteria > Alphaproteobacteria > Rhizobium)
Genes are placed on KEGG's reference pathway by orthology. The organism may not use every step.
Class: Metabolism > Metabolism of other amino acids

[Hydroxyproline degradation, trans-4-hydroxy-L-proline => 2-oxoglutarate (module M00948, partly present)]
(1) Hydroxyproline <=> cis-4-Hydroxy-D-proline. Reaction R03296. No gene is listed for this step.
(2) cis-4-Hydroxy-D-proline => 1-Pyrroline-4-hydroxy-2-carboxylate. Reaction R11428. No gene is listed for this step.
(3) 1-Pyrroline-4-hydroxy-2-carboxylate => 2,5-Dioxopentanoate. 1-Pyrroline-4-hydroxy-2-carboxylate + H2O <=> 2,5-Dioxopentanoate + Ammonia (R02280, EC 3.5.4.22). Catalysed by 1-pyrroline-4-hydroxy-2-carboxylate deaminase: FZ934_11940.
(4) 2,5-Dioxopentanoate => 2-Oxoglutarate. 2,5-Dioxopentanoate + NADP+ + H2O <=> 2-Oxoglutarate + NADPH + H+ (R00264, EC 1.2.1.26). Catalysed by 2,5-dioxopentanoate dehydrogenase: FZ934_11055, FZ934_11925, FZ934_24995.

[Further reactions]
D-Ornithine <=> 5-Amino-2-oxopentanoic acid. D-Ornithine + 2-Oxo acid <=> 5-Amino-2-oxopentanoic acid + D-Amino acid (R02459, EC 2.6.1.21). Catalysed by D-alanine transaminase: FZ934_06165.
D-Arginine <=> 5-Guanidino-2-oxopentanoate. D-Arginine + 2-Oxo acid <=> 5-Guanidino-2-oxopentanoate + D-Amino acid (R02924, EC 2.6.1.21). Catalysed by D-alanine transaminase: FZ934_06165.
L-Alanine <=> D-Alanine (R00401, EC 5.1.1.1). Catalysed by alanine racemase: alr (FZ934_03715), alr (FZ934_19225).
D-Alanine <=> Pyruvate. D-Alanine + 2-Oxoglutarate <=> Pyruvate + D-Glutamate (R01148, EC 2.6.1.21). Catalysed by D-alanine transaminase: FZ934_06165.
D-Alanine => D-Alanyl-D-alanine. ATP + 2 D-Alanine <=> ADP + Orthophosphate + D-Alanyl-D-alanine (R01150, EC 6.3.2.4). Catalysed by D-alanine-D-alanine ligase: FZ934_14755.
D-Alanine <=> Pyruvate. D-Amino acid + Pyruvate <=> 2-Oxo acid + D-Alanine (R01344, EC 2.6.1.21). Catalysed by D-alanine transaminase: FZ934_06165.
L-Aspartate <=> D-Aspartate (R00491, EC 5.1.1.13). Catalysed by aspartate racemase: FZ934_08890.
D-Glutamine => D-Glutamate. D-Glutamine + H2O <=> D-Glutamate + Ammonia (R01579, EC 3.5.1.2). Catalysed by glutaminase: FZ934_07260; phosphoribosylformylglycinamidine synthase subunit PurQ / glutaminase: purQ (FZ934_07190).
D-Glutamate => UDP-N-acetylmuramoyl-L-alanyl-D-glutamate. ATP + UDP-N-acetylmuramoyl-L-alanine + D-Glutamate <=> ADP + Orthophosphate + UDP-N-acetylmuramoyl-L-alanyl-D-glutamate (R02783, EC 6.3.2.9). Catalysed by UDP-N-acetylmuramoylalanine--D-glutamate ligase: FZ934_09275.
N-Acetyl-D-glutamate <=> N-Acetyl-L-glutamate (R13097, EC 5.1.1.25). Catalysed by L-Ala-D/L-Glu epimerase / N-acetyl-D-glutamate racemase: FZ934_06800.
L-Glutamate <=> D-Glutamate (R00260, EC 5.1.1.3). Catalysed by glutamate racemase: FZ934_07285.
D-Phenylalanine <=> Phenylpyruvate. D-Phenylalanine + 2-Oxoglutarate <=> Phenylpyruvate + D-Glutamate (R01582, EC 2.6.1.21). Catalysed by D-alanine transaminase: FZ934_06165.
L-Proline <=> D-Proline (R01255, EC 5.1.1.4). Catalysed by proline racemase: FZ934_22355.
LL-2,6-Diaminoheptanedioate <=> meso-2,6-Diaminoheptanedioate (R02735, EC 5.1.1.7). Catalysed by diaminopimelate epimerase: FZ934_15445.
meso-2,6-Diaminoheptanedioate => L-Lysine. meso-2,6-Diaminoheptanedioate <=> L-Lysine + CO2 (R00451, EC 4.1.1.20). Catalysed by diaminopimelate decarboxylase: lysA (FZ934_14900).
D-Lysine => 6-Amino-2-oxohexanoate. D-Lysine + 2-Oxo acid <=> 6-Amino-2-oxohexanoate + D-Amino acid (R02851, EC 2.6.1.21). Catalysed by D-alanine transaminase: FZ934_06165.
